Glycolysis in Garicola koreensis

Class: Carbohydrate degradation. Proteins placed by automatic annotation (unreviewed entries).

Sub-pathway: D-glyceraldehyde 3-phosphate and glycerone phosphate from D-glucose
Step 2 of 4: glucose-6-phosphate isomerase (EC 5.3.1.9). Genes: pgi (FHX47_000432, A0A7W5TT19)
  alpha-D-glucose 6-phosphate = beta-D-fructose 6-phosphate [RHEA:11816]

Sub-pathway: D-glyceraldehyde 3-phosphate from glycerone phosphate
Step 1 of 1: triose-phosphate isomerase (EC 5.3.1.1). Genes: tpiA (FHX47_000429, A0A7W5TNS7)
  D-glyceraldehyde 3-phosphate = dihydroxyacetone phosphate [RHEA:18585]

Sub-pathway: pyruvate from D-glyceraldehyde 3-phosphate
Step 2 of 5: phosphoglycerate kinase (EC 2.7.2.3). Genes: pgk (FHX47_000428, A0A7W5TPQ1)
  (2R)-3-phosphoglycerate + ATP = (2R)-3-phospho-glyceroyl phosphate + ADP [RHEA:14801]
Step 4 of 5: phosphopyruvate hydratase (EC 4.2.1.11). Genes: eno (FHX47_000015, A0A7W5XJK8)
  (2R)-2-phosphoglycerate = phosphoenolpyruvate + H2O [RHEA:10164]
Step 5 of 5: pyruvate kinase (EC 2.7.1.40). Genes: FHX47_000948 (A0A7W5XKV4)
  pyruvate + ATP = phosphoenolpyruvate + ADP + H(+) [RHEA:18157]
